A KEGG organism pathway
Organism: Acinetobacter dispersus (Prokaryotes > Bacteria > other Gammaproteobacteria > Acinetobacter)
Projected from a reference pathway through KEGG orthologs, so not all of it need apply to this organism.
Only part of this genome's gene assignments is listed here.

## Reaction sequence 1
Step 1: L-Glutamate => L-Glutamyl-tRNA(Glu). tRNA(Glu) + L-Glutamate + ATP <=> L-Glutamyl-tRNA(Glu) + Diphosphate + AMP (R05578, EC 6.1.1.17). Catalysed by glutamyl-tRNA synthetase: FPL17_15810.
Step 2: L-Glutamyl-tRNA(Glu) => (S)-4-Amino-5-oxopentanoate. L-Glutamyl-tRNA(Glu) + NADPH + H+ <=> (S)-4-Amino-5-oxopentanoate + tRNA(Glu) + NADP+ (R04109, EC 1.2.1.70). Catalysed by glutamyl-tRNA reductase: FPL17_10030.
Step 3: (S)-4-Amino-5-oxopentanoate => 5-Aminolevulinate. 5-Aminolevulinate <=> (S)-4-Amino-5-oxopentanoate (R02272, EC 5.4.3.8). Catalysed by glutamate-1-semialdehyde 2,1-aminomutase: hemL (FPL17_00700).
Step 4: 5-Aminolevulinate => Porphobilinogen. 2 5-Aminolevulinate <=> Porphobilinogen + 2 H2O (R00036, EC 4.2.1.24). Catalysed by porphobilinogen synthase: hemB (FPL17_09700).
Step 5: Porphobilinogen => Hydroxymethylbilane. 4 Porphobilinogen + H2O <=> Hydroxymethylbilane + 4 Ammonia (R00084, EC 2.5.1.61). Catalysed by hydroxymethylbilane synthase: hemC (FPL17_12905).
Step 6: Hydroxymethylbilane => Uroporphyrinogen III. Hydroxymethylbilane <=> Uroporphyrinogen III + H2O (R03165, EC 4.2.1.75). Catalysed by uroporphyrinogen-III synthase: FPL17_12900.
Step 7: Uroporphyrinogen III => Coproporphyrinogen III. Uroporphyrinogen III <=> Coproporphyrinogen III + 4 CO2 (R03197, EC 4.1.1.37). Catalysed by uroporphyrinogen decarboxylase: FPL17_01115.
Step 8: Coproporphyrinogen III => Protoporphyrinogen IX. Coproporphyrinogen III + Oxygen <=> Protoporphyrinogen IX + 2 CO2 + 2 H2O (R03220, EC 1.3.3.3). Catalysed by coproporphyrinogen III oxidase: hemF (FPL17_16300).
Step 9: Protoporphyrinogen IX => Protoporphyrin. Protoporphyrinogen IX + 3 Acceptor <=> Protoporphyrin + 3 Reduced acceptor (R12605, EC 1.3.99.-). Catalysed by protoporphyrinogen IX oxidase: hemJ (FPL17_09945).
Step 10: Protoporphyrin => Heme. Protoporphyrin + Fe2+ <=> Heme + 2 H+ (R00310, EC 4.98.1.1). Catalysed by protoporphyrin/coproporphyrin ferrochelatase: FPL17_12300.

## Reaction sequence 2
Step 1: L-Glutamyl-tRNA(Glu) => (S)-4-Amino-5-oxopentanoate. Reaction R04109 (FPL17_10030), as in step 2 of reaction sequence 1.
Step 2: (S)-4-Amino-5-oxopentanoate => 5-Aminolevulinate. Reaction R02272 (hemL), as in step 3 of reaction sequence 1.
Step 3: 5-Aminolevulinate => Porphobilinogen. Reaction R00036 (hemB), as in step 4 of reaction sequence 1.
Step 4: Porphobilinogen => Hydroxymethylbilane. Reaction R00084 (hemC), as in step 5 of reaction sequence 1.
Step 5: Hydroxymethylbilane => Uroporphyrinogen III. Reaction R03165 (FPL17_12900), as in step 6 of reaction sequence 1.
Step 6: Uroporphyrinogen III => Precorrin 2. 2 S-Adenosyl-L-methionine + Uroporphyrinogen III <=> 2 S-Adenosyl-L-homocysteine + Precorrin 2 (R03194, EC 2.1.1.107). Catalysed by uroporphyrin-III C-methyltransferase / precorrin-2 dehydrogenase / sirohydrochlorin ferrochelatase: cobA (FPL17_18720).
Step 7: Precorrin 2 => Sirohydrochlorin. Precorrin 2 + NAD+ <=> Sirohydrochlorin + NADH + H+ (R03947, EC 1.3.1.76). Catalysed by uroporphyrin-III C-methyltransferase / precorrin-2 dehydrogenase / sirohydrochlorin ferrochelatase: cobA.
Step 8: Sirohydrochlorin => Siroheme. Siroheme + 2 H+ <=> Fe2+ + Sirohydrochlorin (R02864, EC 4.99.1.4). Catalysed by uroporphyrin-III C-methyltransferase / precorrin-2 dehydrogenase / sirohydrochlorin ferrochelatase: cobA.

## Reaction sequence 3 (genes listed for only part of it)
Step 1: Cob(II)yrinate a,c diamide => Adenosyl cobyrinate a,c diamide. 2 ATP + 2 Cob(II)yrinate a,c diamide + [Reduced NADPH---hemoprotein reductase] <=> 2 Triphosphate + 2 Adenosyl cobyrinate a,c diamide + [Oxidized NADPH---hemoprotein reductase] (R12184, EC 2.5.1.17). Catalysed by cob(I)alamin adenosyltransferase: FPL17_17770.
Step 2: Adenosyl cobyrinate a,c diamide => Adenosyl cobyrinate hexaamide. Reaction R05225.
Step 3: Adenosyl cobyrinate hexaamide => Adenosyl cobinamide. Reaction R07302.
Step 4: Adenosyl cobinamide => Adenosyl cobinamide phosphate. Adenosyl cobinamide + ATP <=> Adenosyl cobinamide phosphate + ADP (R05221, EC 2.7.1.156). Catalysed by adenosylcobinamide kinase / adenosylcobinamide-phosphate guanylyltransferase: cobU (FPL17_05795). Alternatively: Adenosyl cobinamide + GTP <=> Adenosyl cobinamide phosphate + GDP (R06558, EC 2.7.1.156). Catalysed by adenosylcobinamide kinase / adenosylcobinamide-phosphate guanylyltransferase: cobU.
Step 5: Adenosyl cobinamide phosphate => Adenosine-GDP-cobinamide. Adenosyl cobinamide phosphate + GTP <=> Adenosine-GDP-cobinamide + Diphosphate (R05222, EC 2.7.7.62). Catalysed by adenosylcobinamide kinase / adenosylcobinamide-phosphate guanylyltransferase: cobU.
Step 6: New starting compound: Dimethylbenzimidazole => N1-(5-Phospho-alpha-D-ribosyl)-5,6-dimethylbenzimidazole. Reaction R04148.
Step 7: N1-(5-Phospho-alpha-D-ribosyl)-5,6-dimethylbenzimidazole => alpha-Ribazole. N1-(5-Phospho-alpha-D-ribosyl)-5,6-dimethylbenzimidazole + H2O <=> alpha-Ribazole + Orthophosphate (R04594, EC 3.1.3.73). Catalysed by alpha-ribazole phosphatase: FPL17_05785.
Step 8: Adenosine-GDP-cobinamide + alpha-Ribazole => Cobamide coenzyme. Cobamide coenzyme + GMP <=> Adenosine-GDP-cobinamide + alpha-Ribazole (R05223, EC 2.7.8.26). Catalysed by adenosylcobinamide-GDP ribazoletransferase: FPL17_05775.

## Further reactions
  Coproporphyrin III => Fe-coproporphyrin III. Fe-coproporphyrin III + 2 H+ <=> Coproporphyrin III + Fe2+ (R11329, EC 4.99.1.9). Catalysed by protoporphyrin/coproporphyrin ferrochelatase: FPL17_12300.
  Cob(I)yrinate a,c diamide => Adenosyl cobyrinate a,c diamide. Cob(I)yrinate a,c diamide + ATP <=> Adenosyl cobyrinate a,c diamide + Triphosphate (R05220, EC 2.5.1.17). Catalysed by cob(I)alamin adenosyltransferase: FPL17_17770.
  Uroporphyrinogen I => Coproporphyrinogen I. Uroporphyrinogen I <=> Coproporphyrinogen I + 4 CO2 (R04972, EC 4.1.1.37). Catalysed by uroporphyrinogen decarboxylase: FPL17_01115.
  Fe2+ => Fe3+. Oxygen + 4 Fe2+ + 4 H+ <=> 4 Fe3+ + 2 H2O (R00078, EC 1.16.3.1). Catalysed by bacterioferritin: bfr (FPL17_10325), bfr (FPL17_15965).
  Heme => Heme O. Heme + H2O + trans,trans-Farnesyl diphosphate <=> Heme O + Diphosphate (R07411, EC 2.5.1.141). Catalysed by heme o synthase: cyoE (FPL17_07760).
  Heme => Biliverdin-IX-delta + Fe2+. Heme + 3 Reduced acceptor + 3 Oxygen <=> Biliverdin-IX-delta + CO + Fe2+ + 3 Acceptor + 3 H2O (R11816, EC 1.14.99.58). Catalysed by heme oxygenase (biliverdin-IX-beta and delta-forming): FPL17_05105, FPL17_05520.
  Heme => Biliverdin-IX-beta + Fe2+. Heme + 3 Reduced acceptor + 3 Oxygen <=> Biliverdin-IX-beta + CO + Fe2+ + 3 Acceptor + 3 H2O (R11817, EC 1.14.99.58). Catalysed by heme oxygenase (biliverdin-IX-beta and delta-forming): FPL17_05105, FPL17_05520.
  Cob(I)alamin => Cobamide coenzyme. ATP + Cob(I)alamin <=> Triphosphate + Cobamide coenzyme (R01492, EC 2.5.1.17). Catalysed by cob(I)alamin adenosyltransferase: FPL17_17770.
  Cobinamide => Adenosyl cobinamide. ATP + Cobinamide <=> Triphosphate + Adenosyl cobinamide (R07268, EC 2.5.1.17). Catalysed by cob(I)alamin adenosyltransferase: FPL17_17770.

Name of this pathway: Porphyrin metabolism - Acinetobacter dispersus
KEGG pathway ads00860
Class: Metabolism > Metabolism of cofactors and vitamins

## Modules complete in this genome
  Heme biosynthesis, plants and bacteria, glutamate => heme (M00121)
  Siroheme biosynthesis, glutamyl-tRNA => siroheme (M00846)
